A KEGG organism pathway
Organism: Chryseobacterium joostei (Prokaryotes > Bacteria > Bacteroidota > Chryseobacterium)
Projected from a reference pathway through KEGG orthologs, so not all of it need apply to this organism.

## Reactions
* di-trans,poly-cis-Undecaprenyl diphosphate => di-trans,poly-cis-Undecaprenyl phosphate. di-trans,poly-cis-Undecaprenyl diphosphate + H2O <=> di-trans,poly-cis-Undecaprenyl phosphate + Orthophosphate (R05627, EC 3.6.1.27). Catalysed by undecaprenyl-diphosphatase: EG359_21670; undecaprenyl-diphosphatase: EG359_00325.
* UDP-N-acetyl-D-glucosamine + di-trans,poly-cis-Undecaprenyl phosphate => N-Acetyl-alpha-D-glucosaminyl-diphospho-ditrans,octacis-undecaprenol. UDP-N-acetyl-D-glucosamine + di-trans,poly-cis-Undecaprenyl phosphate <=> N-Acetyl-alpha-D-glucosaminyl-diphospho-ditrans,octacis-undecaprenol + UMP (R12859, EC 2.7.8.33). Catalysed by UDP-GlcNAc:undecaprenyl-phosphate/decaprenyl-phosphate GlcNAc-1-phosphate transferase: EG359_06885, EG359_12945.

The pathway described above: Teichoic acid biosynthesis - Chryseobacterium joostei
KEGG pathway cjt00552
Class: Metabolism > Glycan biosynthesis and metabolism

Teichoic acids (TAs) are a class of cell surface glycopolymers found in the cell wall of Gram-positive bacteria. They are anionic polymers consisting of glycerol phosphate (GroP) or ribitol phosphate (RboP) repeat units linked by phosphodiester bonds. There are two types of teichoic acids: wall teichoic acid (WTA), which is attached to peptidoglycan by a disaccharide linkage unit, and lipoteichoic acid (LTA), which is attached to the plasma membrane by the Glc-DAG anchor. The repat units of both WTA and LTA may further be modified by glycosyl residues and/or D-alanine esters, generating structural variations.
